Organism: Galbibacter marinus. Proteins placed by automatic annotation (unreviewed entries).

Sub-pathway: D-xylulose 5-phosphate from L-arabinose (bacterial route)
Step 1 of 3: L-arabinose isomerase (EC 5.3.1.4). Genes: araA (I215_14501, K2NYZ2)
  beta-L-arabinopyranose = L-ribulose [RHEA:14821]
Step 2 of 3: ribulokinase (EC 2.7.1.16). Genes: I215_14491 (K2PZH3)
  L-ribulose + ATP = L-ribulose 5-phosphate + ADP + H(+) [RHEA:22072]

Pathway: L-arabinose degradation via L-ribulose (carbohydrate degradation) in Galbibacter marinus.
